MapMan bin: RNA processing > RNA homeostasis > mRNA stress granule formation > regulatory factor (TZF)
Species: Oryza sativa Japonica Group
Database: MapMan bin assignment (MapMan store resource 541)
Identifier: 16.4.9.2
Parent bin: RNA processing > RNA homeostasis > mRNA stress granule formation

Genes assigned to this bin (9):
LOC4333810, LOC4327304, LOC4352343, LOC4343641, LOC4338037, LOC4344226, LOC4337692, LOC4339379, LOC4327885
